Organism: Zea mays Il14H
Source: MaizeGDB_E2P2_Il14H E2P2 pathway table (computationally predicted pathway/genome database)

Steps:
1. pyruvate + phosphate + ATP <=> H+ + phosphoenolpyruvate + AMP + diphosphate (EC 2.7.9.1)
   enzyme: pyruvate, phosphate dikinase, encoded by Zm00028ab295490, Zm00028ab295500, Zm00028ab359100, Zm00028ab359110
2. phosphoenolpyruvate + hydrogen carbonate => phosphate + oxaloacetate (EC 4.1.1.31)
   enzyme: phosphoenolpyruvate carboxylase, encoded by Zm00028ab046860, Zm00028ab129240, Zm00028ab210380, Zm00028ab245860, Zm00028ab317730, Zm00028ab380480, Zm00028ab393550, Zm00028ab440930
3. acetyl-CoA + H2O + oxaloacetate => citrate + coenzyme A + H+ (EC 2.3.3.3, 2.3.3.16, 2.3.3.1)
   enzyme: citrate (Re)-synthase, encoded by Zm00028ab212000, Zm00028ab212010, Zm00028ab243390, Zm00028ab246510
4. citrate <=> cis-aconitate + H2O (EC 4.2.1.3)
   no enzyme is linked to this step in the database
5. cis-aconitate + H2O <=> D-threo-isocitrate (EC 4.2.1.3)
   no enzyme is linked to this step in the database
6. D-threo-isocitrate + NADP+ <=> 2-oxoglutarate + CO2 + NADPH (EC 1.1.1.42)
   enzyme: isocitrate dehydrogenase (NADP(+)), encoded by Zm00028ab079020, Zm00028ab162640, Zm00028ab304180, Zm00028ab369010, Zm00028ab406440, Zm00028ab419540
7. NAD+ + D-threo-isocitrate => 2-oxoglutarate + NADH + CO2 (EC 1.1.1.286, 1.1.1.41)
   enzyme: isocitrate--homoisocitrate dehydrogenase, encoded by Zm00028ab126020, Zm00028ab131670, Zm00028ab189320, Zm00028ab253360, Zm00028ab341400, Zm00028ab414560, Zm00028ab437150
   follows step 5
8. 2-oxoglutarate + L-glutamine + 2 reduced ferredoxin [iron-sulfur] cluster + 2 H+ => 2 L-glutamate + 2 oxidized ferredoxin [iron-sulfur] cluster (EC 1.4.7.1)
   enzyme: glutamate synthase (ferredoxin), encoded by Zm00028ab338340
   follows step 6
9. ammonium + L-glutamate + ATP => H+ + L-glutamine + ADP + phosphate (EC 6.3.1.2)
   enzyme: glutamine synthetase, encoded by Zm00028ab009390, Zm00028ab047750, Zm00028ab055580, Zm00028ab195900, Zm00028ab261210, Zm00028ab400320, Zm00028ab410090, Zm00028ab445010

Genes (38): Zm00028ab295490, Zm00028ab295500, Zm00028ab359100, Zm00028ab359110, Zm00028ab046860, Zm00028ab129240, Zm00028ab210380, Zm00028ab245860, Zm00028ab317730, Zm00028ab380480, Zm00028ab393550, Zm00028ab440930, Zm00028ab212000, Zm00028ab212010, Zm00028ab243390, Zm00028ab246510, Zm00028ab079020, Zm00028ab162640, Zm00028ab304180, Zm00028ab369010, Zm00028ab406440, Zm00028ab419540, Zm00028ab126020, Zm00028ab131670, Zm00028ab189320, Zm00028ab253360, Zm00028ab341400, Zm00028ab414560, Zm00028ab437150, Zm00028ab338340, Zm00028ab009390, Zm00028ab047750, Zm00028ab055580, Zm00028ab195900, Zm00028ab261210, Zm00028ab400320, Zm00028ab410090, Zm00028ab445010

This is the pathway L-glutamine biosynthesis III

Identifier: PWY-6549
Synonyms: L-glutamine biosynthesis (nitrogen remobilization from senescing leaves); glutamine biosynthesis (nitrogen remobilization from senescing leaves)
Pathway class: L-glutamine Biosynthesis
Linked pathways: pyruvate -> L-alanine degradation III
Evidence in the reference record: experimental
References: PMID 20202167

Summary (from the reference record of this pathway):
General Background In plants, the protein levels in seeds influence seed survival in natural settings and help determine the seeds' nutritional value and processing properties when they are grown for human and animal consumption. A large fraction of this protein content may be derived from the remobilization of nitrogen from proteins in senescing leaves [PMID 11244107, 16690166, 17244043]. This nitrogen can be transported in the form of amino acids, prinicipally glutamine, through the phloem. Improving the efficiency of this process could lead to the production of seed-based crops with higher protein levels [PMID 20202167]. One of the enzymes in this pathway, pyruvate, orthodiphosphate dikinase (PPDK), plays a prominent role in photosynthesis in C4 plants such as Zea mays (maize), yet it is also expressed in C3 plants, such as Arabidopsis thaliana col. This pathway may help to explain the physiological function of PPDK in C3 plants [PMID 20202167]. Interestingly, in all plant species studied to date, both a cytosolic and a chloroplastic isoform of the PPDK enzyme are generated from alternative promoters upstream of the same chromosomal locus. Over-expression of the cytosolic form of this enzyme in Arabidopsis during senescence can lead to an increase in seed weight and seed nitrogen content indicating that this form of the enzyme may be important for nitrogen remobilization [PMID 20202167]. About This Pathway Portions of this pathway likely occurs in several subcellular compartments, notably, the cytosol, mitochondria, and chloroplast. The pyruvate that initally feeds into this pathway may be derived from the deamination of some amino acids, such as threonine, glycine, serine, alanine, and cysteine. Starting with pyruvate, after the sequential activities of cytosolic PPDK and PEP carboxylase, the oxaloacetate (OAA) produced can flow into the TCA cycle in the mitochondria where it can be converted to citrate. The citrate may be metabolized in the mitochondria or the cytosol by aconitase. The subsequent transformation of isocitrate into 2-oxoglutarate can be catalyzed by NAD+-dependent isocitrate dehydrogenase in the mitochondria [PMID 16527867] or by NADP+-dependent isocitrate dehydrogenase in the cytosol [PMID 20199623, 20202167]. In the chloroplast, this 2-oxoglutarate carbon skeleton can then be transformed into a nitrogen-transporting amino acid by the activities of glutamate synthase and glutamine synthase. The resulting L-glutamine can then be exported to seeds through the phloem [PMID 20202167].
